# Lj4g3v2616130 targets

Organism: Lotus japonicus
Source: PlantRegMap
Method: promoter scan with the factor's binding motif, no further support

Genes with the motif in their promoter (480):
Lj1g3v1079420, Lj2g3v0690370, Lj1g3v2064310, Lj1g3v1525990, Lj0g3v0000429, Lj6g3v0002290, Lj0g3v0077439, Lj4g3v3115090, Lj0g3v0269439, Lj3g3v0937680, Lj5g3v1697680, Lj5g3v1796830, Lj4g3v2021640, Lj0g3v0177149, Lj0g3v0268049, Lj0g3v0267469, Lj1g3v3891950, Lj1g3v0438920, Lj0g3v0099789, Lj0g3v0200899, Lj6g3v2192190, Lj4g3v0137760, Lj6g3v2017460, Lj0g3v0126139, Lj5g3v0642780,
Lj2g3v2829850, Lj6g3v2081390, Lj2g3v1805140, Lj0g3v0255779, Lj6g3v1187500, Lj2g3v2017570, Lj5g3v2237570, Lj0g3v0154679, Lj1g3v1991750, Lj1g3v4955210, Lj5g3v1697660, Lj0g3v0186179, Lj2g3v3125590, Lj0g3v0009259, Lj0g3v0172479, Lj0g3v0258099, Lj6g3v0931360, Lj1g3v3105110, Lj0g3v0200119, Lj0g3v0217459, Lj0g3v0185459, Lj3g3v2320660, Lj3g3v1728990, Lj2g3v1172630, Lj0g3v0043809,
Lj3g3v0462380, Lj5g3v1697720, Lj4g3v1539300, Lj3g3v2665420, Lj4g3v1273830, Lj1g3v2374840, Lj4g3v1090510, Lj2g3v1172450, Lj2g3v1024120, Lj0g3v0155449, Lj3g3v1378380, Lj1g3v3964600, Lj5g3v1988580, Lj0g3v0194049, Lj0g3v0075399, Lj4g3v0473020, Lj3g3v2735150, Lj0g3v0077909, Lj1g3v3764990, Lj0g3v0061739, Lj0g3v0129119, Lj6g3v0526160, Lj6g3v1966980, Lj0g3v0254509, Lj5g3v1889580,
Lj3g3v1261160, Lj1g3v0969930, Lj0g3v0232339, Lj0g3v0125779, Lj3g3v2809050, Lj0g3v0261349, Lj2g3v1984940, Lj4g3v0668120, Lj4g3v3116350, Lj6g3v1329840, Lj6g3v1966970, Lj5g3v2297740, Lj1g3v2113660, Lj3g3v0937600, Lj1g3v1720130, Lj5g3v2099700, Lj1g3v3902870, Lj2g3v0949390, Lj0g3v0280509, Lj4g3v3056200, Lj2g3v0000190, Lj0g3v0240339, Lj0g3v0207009, Lj5g3v2237560, Lj2g3v2017530,
Lj0g3v0245079, Lj3g3v2888370, Lj4g3v1600360, Lj4g3v0771120, Lj1g3v3329580, Lj0g3v0009789, Lj2g3v0889170, Lj0g3v0116079, Lj0g3v0141789, Lj0g3v0276509, Lj4g3v2539170, Lj5g3v0921010, Lj4g3v2119290, Lj4g3v1597110, Lj2g3v0146630, Lj6g3v2168660, Lj5g3v2263990, Lj1g3v0984150, Lj3g3v3617810, Lj0g3v0106829, Lj1g3v2727110, Lj2g3v3130090, Lj0g3v0219639, Lj4g3v0473030, Lj2g3v0687990,
Lj5g3v0511040, Lj5g3v2258400, Lj0g3v0017229, Lj1g3v3904170, Lj2g3v1292150, Lj1g3v3943740, Lj2g3v0661330, Lj5g3v1188070, Lj1g3v4763520, Lj5g3v1017000, Lj0g3v0008149, Lj1g3v2295220, Lj4g3v2203570, Lj4g3v1983500, Lj1g3v3690040, Lj0g3v0056189, Lj1g3v2254730, Lj0g3v0187209, Lj0g3v0187219, Lj5g3v1015730, Lj4g3v0756980, Lj0g3v0017319, Lj2g3v1389200, Lj2g3v0115040, Lj5g3v1004280,
Lj3g3v1642120, Lj5g3v0841000, Lj2g3v2571130, Lj5g3v0002160, Lj0g3v0057689, Lj2g3v2183320, Lj0g3v0185229, Lj2g3v1670780, Lj3g3v1421800, Lj0g3v0122819, Lj4g3v0336130, Lj3g3v2576170, Lj4g3v1597120, Lj0g3v0151839, Lj6g3v1371810, Lj0g3v0171189, Lj4g3v0190050, Lj2g3v0582820, Lj6g3v1229370, Lj2g3v1588520, Lj0g3v0074619, Lj1g3v4554620, Lj3g3v3711310, Lj1g3v2835950, Lj1g3v4779510,
Lj4g3v0200150, Lj3g3v1729010, Lj5g3v1131750, Lj3g3v0429350, Lj6g3v0291920, Lj4g3v1034370, Lj5g3v1722680, Lj3g3v0807570, Lj5g3v2027150, Lj0g3v0043039, Lj5g3v1853470, Lj0g3v0063979, Lj5g3v2237550, Lj0g3v0145509, Lj0g3v0269529, Lj4g3v0449990, Lj1g3v2254720, Lj0g3v0161899, Lj0g3v0123129, Lj1g3v1380820, Lj0g3v0280589, Lj2g3v3339570, Lj4g3v3015080, Lj0g3v0171459, Lj1g3v4831760,
Lj3g3v2809060, Lj0g3v0260439, Lj0g3v0049789, Lj4g3v1333340, Lj2g3v0694720, Lj4g3v0412640, Lj3g3v3666560, Lj6g3v1915960, Lj0g3v0032469, Lj5g3v1866740, Lj0g3v0042319, Lj5g3v0868130, Lj3g3v1048950, Lj1g3v5035010, Lj0g3v0212059, Lj1g3v2126030, Lj0g3v0151809, Lj4g3v1880240, Lj3g3v3639920, Lj2g3v0276510, Lj0g3v0207209, Lj1g3v4789570, Lj5g3v1598320, Lj4g3v0816920, Lj0g3v0017309,
Lj0g3v0099799, Lj5g3v0255530, Lj2g3v1902100, Lj4g3v0708660, Lj3g3v3714390, Lj0g3v0250549, Lj1g3v0438910, Lj3g3v1729020, Lj0g3v0272509, Lj3g3v1953330, Lj1g3v3315240, Lj1g3v1079430, Lj1g3v0415330, Lj5g3v0975890, Lj3g3v1089390, Lj1g3v3063870, Lj0g3v0089909, Lj3g3v0290230, Lj0g3v0203659, Lj0g3v0157089, Lj0g3v0280209, Lj0g3v0225599, Lj3g3v0819890, Lj0g3v0243479, Lj2g3v2002170,
Lj0g3v0265759, Lj2g3v0914610, Lj0g3v0008489, Lj0g3v0103829, Lj2g3v1695280, Lj5g3v2031900, Lj1g3v0264350, Lj3g3v3338400, Lj3g3v1423970, Lj4g3v1089140, Lj1g3v3317490, Lj6g3v0933680, Lj1g3v4447070, Lj3g3v3500170, Lj2g3v2001450, Lj2g3v1877690, Lj4g3v0337970, Lj5g3v1697670, Lj0g3v0184759, Lj1g3v1932550, Lj3g3v0428750, Lj0g3v0163969, Lj1g3v3254650, Lj2g3v1830940, Lj3g3v3069030,
Lj0g3v0284859, Lj0g3v0171469, Lj0g3v0269569, Lj5g3v1988570, Lj2g3v0856440, Lj1g3v1290540, Lj0g3v0266759, Lj5g3v1548970, Lj1g3v3641810, Lj1g3v4931590, Lj3g3v2888690, Lj5g3v1813880, Lj1g3v2580690, Lj0g3v0153449, Lj5g3v0790850, Lj0g3v0015839, Lj0g3v0070149, Lj1g3v4578710, Lj3g3v2719950, Lj1g3v3891960, Lj3g3v0965390, Lj1g3v3328920, Lj0g3v0146639, Lj6g3v0098560, Lj0g3v0114079,
Lj3g3v2995590, Lj0g3v0261359, Lj1g3v3902490, Lj0g3v0200909, Lj2g3v0582830, Lj2g3v0608560, Lj4g3v0756990, Lj1g3v2097280, Lj5g3v0920960, Lj0g3v0261649, Lj4g3v0408370, Lj2g3v1292160, Lj1g3v2373660, Lj1g3v3847030, Lj1g3v3835540, Lj5g3v1003220, Lj0g3v0188319, Lj0g3v0160229, Lj0g3v0120999, Lj0g3v0216539, Lj2g3v3339560, Lj2g3v0308650, Lj3g3v2784670, Lj6g3v0561840, Lj2g3v2555900,
Lj0g3v0006549, Lj2g3v3223950, Lj1g3v3641820, Lj5g3v0529290, Lj0g3v0127809, Lj0g3v0231279, Lj3g3v0428790, Lj0g3v0163959, Lj1g3v4931560, Lj0g3v0046199, Lj4g3v2604230, Lj0g3v0266749, Lj0g3v0267539, Lj3g3v1642100, Lj4g3v1600390, Lj6g3v0938070, Lj0g3v0191449, Lj5g3v1605520, Lj2g3v0000200, Lj2g3v1536330, Lj5g3v2169540, Lj0g3v0158189, Lj6g3v1984510, Lj0g3v0186299, Lj3g3v1378370,
Lj1g3v3753760, Lj6g3v1722690, Lj2g3v0634910, Lj6g3v1371820, Lj2g3v2015200, Lj0g3v0246819, Lj4g3v2949810, Lj1g3v3329020, Lj0g3v0049509, Lj5g3v2099710, Lj1g3v2811630, Lj6g3v0508400, Lj0g3v0162779, Lj6g3v0057750, Lj5g3v0309130, Lj2g3v2925300, Lj0g3v0112129, Lj5g3v0404860, Lj3g3v2723810, Lj1g3v3382520, Lj2g3v0462750, Lj0g3v0209479, Lj4g3v1724020, Lj3g3v1959040, Lj6g3v1049150,
Lj4g3v1893240, Lj5g3v2260730, Lj0g3v0138709, Lj2g3v3109470, Lj5g3v1427710, Lj0g3v0072849, Lj1g3v1969390, Lj2g3v1779810, Lj5g3v2013720, Lj4g3v2820140, Lj0g3v0225589, Lj5g3v0642790, Lj0g3v0247709, Lj0g3v0271519, Lj4g3v1329200, Lj4g3v1983260, Lj3g3v1421810, Lj1g3v3974800, Lj0g3v0284239, Lj0g3v0285489, Ljmitog3v0000440, Lj1g3v2374700, Lj5g3v0466010, Lj4g3v2754370, Lj0g3v0133059,
Lj0g3v0276459, Lj0g3v0060299, Lj1g3v0281610, Lj5g3v0629130, Lj0g3v0134819, Lj2g3v2974860, Lj1g3v2608130, Lj4g3v2871870, Lj0g3v0095119, Lj3g3v1425020, Lj6g3v1094860, Lj0g3v0217679, Lj0g3v0251099, Lj5g3v2263960, Lj3g3v1820540, Lj3g3v2706630, Lj1g3v0898820, Lj5g3v0614680, Lj2g3v1470860, Lj1g3v0786090, Lj1g3v2035240, Lj6g3v1966840, Lj3g3v1876260, Lj0g3v0105569, Lj0g3v0277769,
Lj3g3v2443330, Lj0g3v0068669, Lj3g3v0012370, Lj0g3v0129609, Lj6g3v0607250, Lj3g3v0462120, Lj1g3v0250020, Lj3g3v3513440, Lj4g3v1865750, Lj5g3v1073820, Lj0g3v0005889, Lj1g3v2840240, Lj1g3v0841520, Lj0g3v0165989, Lj0g3v0229849, Lj3g3v0139580, Lj0g3v0063969, Lj0g3v0017329, Lj6g3v0585840, Lj3g3v3338390, Lj0g3v0098639, Lj3g3v0718350, Lj2g3v2017720, Lj4g3v2400760, Lj6g3v2218900,
Lj2g3v1470850, Lj1g3v3218020, Lj2g3v2974780, Lj4g3v0336370, Lj4g3v1600370, Lj6g3v0927480, Lj0g3v0164679, Lj0g3v0193049, Lj0g3v0067669, Lj0g3v0187229, Lj3g3v3083410, Lj5g3v1697690, Lj3g3v1876230, Lj1g3v0913210, Lj0g3v0265749, Lj2g3v1196750, Lj4g3v2172950, Lj0g3v0176499, Lj1g3v2373650, Lj0g3v0032109, Lj0g3v0074069, Lj0g3v0271499, Lj1g3v0162460, Lj0g3v0120799, Lj4g3v1335620,
Lj0g3v0274279, Lj2g3v2986020, Lj1g3v1686710, Lj1g3v3594960, Lj0g3v0035999
